Pathway: Ribosome - Pseudomonas batumici
KEGG pathway pbam03010
Organism: Pseudomonas batumici (Prokaryotes > Bacteria > other Gammaproteobacteria > Pseudomonas)
The steps and any description are KEGG's general ones. This genome's genes are matched to them by orthology.
Only part of this genome's gene assignments is listed here.
Class: Genetic Information Processing > Translation

[Genes]
- rplA (NUH87_20445): large subunit ribosomal protein L1 [K02863]
- rplJ (NUH87_20450): large subunit ribosomal protein L10 [K02864]
- rplK (NUH87_20440): large subunit ribosomal protein L11 [K02867]
- rplN (NUH87_20545): large subunit ribosomal protein L14 [K02874]
- rplO (NUH87_20590): large subunit ribosomal protein L15 [K02876]
- rplP (NUH87_20530): large subunit ribosomal protein L16 [K02878]
- rplQ (NUH87_20625): large subunit ribosomal protein L17 [K02879]
- rplR (NUH87_20575): large subunit ribosomal protein L18 [K02881]
- rplB (NUH87_20510): large subunit ribosomal protein L2 [K02886]
- rplT (NUH87_28255): large subunit ribosomal protein L20 [K02887]
- rplU (NUH87_21535): large subunit ribosomal protein L21 [K02888]
- rplV (NUH87_20520): large subunit ribosomal protein L22 [K02890]
- rplW (NUH87_20505): large subunit ribosomal protein L23 [K02892]
- rplX (NUH87_20550): large subunit ribosomal protein L24 [K02895]
- rpmA (NUH87_21540): large subunit ribosomal protein L27 [K02899]
- rpmB (NUH87_18015): large subunit ribosomal protein L28 [K02902]
- rpmC (NUH87_20535): large subunit ribosomal protein L29 [K02904]
- rplC (NUH87_20495): large subunit ribosomal protein L3 [K02906]
- rpmD (NUH87_20585): large subunit ribosomal protein L30 [K02907]
- rpmE (NUH87_15255): large subunit ribosomal protein L31 [K02909]
- rpmF (NUH87_25495): large subunit ribosomal protein L32 [K02911]
- rpmG (NUH87_18020): large subunit ribosomal protein L33 [K02913]
- rpmH (NUH87_17190): large subunit ribosomal protein L34 [K02914]
- rpmI (NUH87_28250): large subunit ribosomal protein L35 [K02916]
- rpmJ (NUH87_20600): large subunit ribosomal protein L36 [K02919]
- rplE (NUH87_20555): large subunit ribosomal protein L5 [K02931]
- rplF (NUH87_20570): 50S ribosomal protein L6 [K02933]
- rplL (NUH87_20455): large subunit ribosomal protein L7/L12 [K02935]
- rplI (NUH87_14585): large subunit ribosomal protein L9 [K02939]
- rpsA (NUH87_08980): small subunit ribosomal protein S1 [K02945]
- rpsK (NUH87_20610): small subunit ribosomal protein S11 [K02948]
- rpsL (NUH87_20470): small subunit ribosomal protein S12 [K02950]
- rpsM (NUH87_20605): small subunit ribosomal protein S13 [K02952]
- rpsN (NUH87_20560): small subunit ribosomal protein S14 [K02954]
- rpsO (NUH87_14130): small subunit ribosomal protein S15 [K02956]
- rpsP (NUH87_11965): small subunit ribosomal protein S16 [K02959]
- rpsQ (NUH87_20540): small subunit ribosomal protein S17 [K02961]
- rpsR (NUH87_14595): small subunit ribosomal protein S18 [K02963]
- rpsS (NUH87_20515): small subunit ribosomal protein S19 [K02965]
- rpsB (NUH87_11595): small subunit ribosomal protein S2 [K02967]
- rpsU (NUH87_20120): small subunit ribosomal protein S21 [K02970]
- rpsC (NUH87_20525): small subunit ribosomal protein S3 [K02982]
- rpsD (NUH87_20615): small subunit ribosomal protein S4 [K02986]
- rpsE (NUH87_20580): small subunit ribosomal protein S5 [K02988]
- rpsF (NUH87_14600): small subunit ribosomal protein S6 [K02990]
- rpsG (NUH87_20475): small subunit ribosomal protein S7 [K02992]
- rpsH (NUH87_20565): small subunit ribosomal protein S8 [K02994]
- rpsI (NUH87_22145): small subunit ribosomal protein S9 [K02996]
